Organism: Zymoseptoria tritici ST99CH_3D7. Proteins placed by automatic annotation (unreviewed entries).

Other members. Genes: ZT3D7_G5306 (A0A1X7RRV2), ZT3D7_G10505 (A0A1X7S755)

Pathway: biotin biosynthesis (cofactor biosynthesis) in Zymoseptoria tritici ST99CH_3D7.
